A KEGG organism pathway
Organism: Selaginella moellendorffii (Eukaryotes > Plants > other Vascular plants > Ferns)
The steps and any description are KEGG's general ones. This genome's genes are matched to them by orthology.

Genes:
SELMODRAFT_143777: hypothetical protein [K11462]
SELMODRAFT_179301: hypothetical protein [K11462]
SELMODRAFT_134213: hypothetical protein [K10752]
SELMODRAFT_136329: hypothetical protein [K10752]
SELMODRAFT_155177: hypothetical protein [K10752]
SELMODRAFT_233646: hypothetical protein [K10752]
SELMODRAFT_431142: hypothetical protein [K10752]
SPY (SELMODRAFT_448716): peptide N-acetylglucosaminyltransferase [K09667; EC 2.4.1.255]
SEC1 (SELMODRAFT_452925): peptide-N-acetylglucosaminyltransferase [K09667; EC 2.4.1.255]
UBC11-1 (SELMODRAFT_187468): ubiquitin-conjugating enzyme 11, E2 [K06689; EC 2.3.2.23]
[EC:2.3.2.23]
UBC28-2 (SELMODRAFT_228916): ubiquitin-conjugating enzyme 28, E2 [K06689; EC 2.3.2.23]
UBC11-2 (SELMODRAFT_233935): ubiquitin-conjugating enzyme 11, E2 [K06689; EC 2.3.2.23]
UBC28-4 (SELMODRAFT_270384): ubiquitin-conjugating enzyme 28, E2 [K06689; EC 2.3.2.23]
UBC28-3 (SELMODRAFT_270923): ubiquitin-conjugating enzyme 28, E2 [K06689; EC 2.3.2.23]
UBC8-1 (SELMODRAFT_449723): ubiquitin conjugating enzyme 8, E2 [K06689; EC 2.3.2.23]
UBC28-1 (SELMODRAFT_449724): ubiquitin-conjugating enzyme 28 [K06689; EC 2.3.2.23]
UBC8-2 (SELMODRAFT_450670): ubiquitin-conjugating enzyme 8, E2 [K06689; EC 2.3.2.23]
SELMODRAFT_127189: hypothetical protein [K03094]
SKP1-2 (SELMODRAFT_154042): hypothetical protein [K03094]
SKP1-1 (SELMODRAFT_271223): hypothetical protein [K03094]
SELMODRAFT_98727: hypothetical protein [K03094]
SELMODRAFT_113245: hypothetical protein [K11838; EC 3.4.19.12]
SELMODRAFT_120631: hypothetical protein [K11838; EC 3.4.19.12]
SELMODRAFT_444302: hypothetical protein [K11838; EC 3.4.19.12]
SELMODRAFT_446288: hypothetical protein [K11838; EC 3.4.19.12]
SELMODRAFT_112476: hypothetical protein [K03115]
SELMODRAFT_171719: hypothetical protein [K03115]
SELMODRAFT_35976: hypothetical protein [K03115]
SELMODRAFT_35978: hypothetical protein [K03115]
SELMODRAFT_36605: hypothetical protein [K03115]
AN11-2 (SELMODRAFT_146202): hypothetical protein [K11805]
AN11-1 (SELMODRAFT_270223): hypothetical protein [K11805]
SELMODRAFT_411667: hypothetical protein [K14827]
SELMODRAFT_424176: hypothetical protein [K14827]
SELMODRAFT_185373: hypothetical protein [K04498; EC 2.3.1.48]
SELMODRAFT_406065: hypothetical protein [K04498; EC 2.3.1.48]
SELMODRAFT_40635: hypothetical protein [K04498; EC 2.3.1.48]
SELMODRAFT_422911: hypothetical protein [K04498; EC 2.3.1.48]
SELMODRAFT_129991: hypothetical protein [K04683]
SELMODRAFT_169971: hypothetical protein [K14963]
SELMODRAFT_443046: hypothetical protein [K14963]
SELMODRAFT_114783: hypothetical protein [K06067; EC 3.5.1.98]
SELMODRAFT_172161: hypothetical protein [K06067; EC 3.5.1.98]
HDA19-1 (SELMODRAFT_234196): hypothetical protein [K06067; EC 3.5.1.98]
SELMODRAFT_74186: hypothetical protein [K06067; EC 3.5.1.98]
SELMODRAFT_80012: hypothetical protein [K06067; EC 3.5.1.98]
SELMODRAFT_84957: hypothetical protein [K06067; EC 3.5.1.98]

The pathway described above: Polycomb repressive complex - Selaginella moellendorffii
KEGG pathway smo03083
Class: Genetic Information Processing > Chromosome
